Novobiocin biosynthesis - Novosphingobium rhizosphaerae
KEGG pathway nrz00401
Organism: Novosphingobium rhizosphaerae (Prokaryotes > Bacteria > Alphaproteobacteria > Novosphingobium)
Projected from a reference pathway through KEGG orthologs, so not all of it need apply to this organism.
Only part of this genome's gene assignments is listed here.
Class: Metabolism > Biosynthesis of other secondary metabolites

[Reactions]
L-Tyrosine <=> 3-(4-Hydroxyphenyl)pyruvate. L-Tyrosine + 2-Oxoglutarate <=> 3-(4-Hydroxyphenyl)pyruvate + L-Glutamate (R00734, EC 2.6.1.9). Catalysed by histidinol-phosphate aminotransferase: hisC (R9J51_04470).
